Organism: Caldalkalibacillus thermarum TA2.A1, genome GCF_019856495.1 (Bacilli); 12 of 12 orthologous groups of one pathway present.

- ArgA, N-acetylglutamate synthase (COG1246; EC 2.3.1.1): HUR95_RS12540 (WP_007505618.1, 165 aa)
  L-glutamate + acetyl-CoA = N-acetyl-L-glutamate + CoA + H(+)
- ArgJ, Glutamate N-acetyltransferase (ornithine transacetylase) (COG1364; EC 2.3.1.1;EC 2.3.1.35): HUR95_RS05285 (WP_222823066.1, 406 aa)
  L-glutamate + acetyl-CoA = N-acetyl-L-glutamate + CoA + H(+); N(2)-acetyl-L-ornithine + L-glutamate = N-acetyl-L-glutamate + L-ornithine
- ArgB, N-acetylglutamate kinase (COG0548; EC 2.7.2.8): HUR95_RS05290 (WP_007503309.1, 267 aa)
  N-acetyl-L-glutamate + ATP = N-acetyl-L-glutamyl 5-phosphate + ADP
- ArgC, N-acetyl-gamma-glutamylphosphate reductase (COG0002; EC 1.2.1.38): HUR95_RS05280 (WP_007503307.1, 345 aa)
  N-acetyl-L-glutamate 5-semialdehyde + phosphate + NADP(+) = N-acetyl-L-glutamyl 5-phosphate + NADPH + H(+)
- ArgD, Acetylornithine aminotransferase (COG0160; EC 2.6.1.11): HUR95_RS10810 (WP_007503026.1, 425 aa)
  N(2)-acetyl-L-ornithine + 2-oxoglutarate = N-acetyl-L-glutamate 5-semialdehyde + L-glutamate
- ArgD, Acetylornithine aminotransferase (COG4992; EC 2.6.1.11;EC 2.6.1.17): HUR95_RS05295 (WP_276517885.1, 402 aa), HUR95_RS13365 (WP_042686120.1, 398 aa)
  N(2)-acetyl-L-ornithine + 2-oxoglutarate = N-acetyl-L-glutamate 5-semialdehyde + L-glutamate; N-succinyl-(2S,6S)-2,6-diaminopimelate + 2-oxoglutarate = (S)-2-succinylamino-6-oxoheptanedioate + L-glutamate
- ArgE, Acetylornithine deacetylase (COG0624; EC 3.5.1.16): HUR95_RS01345 (WP_007502954.1, 434 aa), HUR95_RS01480 (WP_222822867.1, 405 aa), HUR95_RS01525 (WP_042686074.1, 428 aa), HUR95_RS01545 (WP_007506098.1, 386 aa), HUR95_RS05765 (WP_007505112.1, 460 aa)
  N(2)-acetyl-L-ornithine + H2O = L-ornithine + acetate
- CarA, Carbamoylphosphate synthase small subunit (COG0505; EC 6.3.5.5): HUR95_RS05305 (WP_007502924.1, 365 aa), HUR95_RS10340 (WP_007504316.1, 374 aa)
  hydrogencarbonate + L-glutamine + 2 ATP + H2O = carbamoyl phosphate + L-glutamate + 2 ADP + phosphate + 2 H(+)
- CarB, Carbamoylphosphate synthase large subunit (COG0458; EC 6.3.5.5): HUR95_RS05310 (WP_007502922.1, 1090 aa), HUR95_RS10345 (WP_007504315.1, 1074 aa)
  hydrogencarbonate + L-glutamine + 2 ATP + H2O = carbamoyl phosphate + L-glutamate + 2 ADP + phosphate + 2 H(+)
- ArgF, Ornithine carbamoyltransferase (COG0078; EC 2.1.3.3): HUR95_RS05315 (WP_245001193.1, 333 aa)
  carbamoyl phosphate + L-ornithine = L-citrulline + phosphate + H(+)
- ArgG, Argininosuccinate synthase (COG0137; EC 6.3.4.5): HUR95_RS05320 (WP_007502919.1, 412 aa)
  L-citrulline + L-aspartate + ATP = 2-(N(omega)-L-arginino)succinate + AMP + diphosphate + H(+)
- ArgH, Argininosuccinate lyase (COG0165; EC 4.3.2.1): HUR95_RS05325 (WP_222823070.1, 460 aa)
  2-(N(omega)-L-arginino)succinate = fumarate + L-arginine

Pathway or system: Arginine biosynthesis.
